Ubiquinone biosynthesis in Pseudorhodobacter turbinis

Class: Cofactor biosynthesis. Proteins placed by automatic annotation (unreviewed entries).

Member: 4-hydroxybenzoate polyprenyltransferase (EC 2.5.1.39). Genes: ubiA (EOK75_11760, A0A4P8EHC9)
  all-trans-octaprenyl diphosphate + 4-hydroxybenzoate = 4-hydroxy-3-(all-trans-octaprenyl)benzoate + diphosphate [RHEA:27782]
Member: 2-methoxy-6-polyprenyl-1,4-benzoquinol methylase (EC 2.1.1.201); demethylmenaquinone methyltransferase (EC 2.1.1.163). Genes: ubiE (EOK75_05810, A0A4P8EF63)
  a 2-methoxy-6-(all-trans-polyprenyl)benzene-1,4-diol + S-adenosyl-L-methionine = a 5-methoxy-2-methyl-3-(all-trans-polyprenyl)benzene-1,4-diol + S-adenosyl-L-homocysteine + H(+) [RHEA:28286]
  a 2-demethylmenaquinol + S-adenosyl-L-methionine = a menaquinol + S-adenosyl-L-homocysteine + H(+) [RHEA:42640]
Member: 3-demethylubiquinol 3-O-methyltransferase (EC 2.1.1.64); 2-polyprenyl-6-hydroxyphenol methylase (EC 2.1.1.222). Genes: ubiG (EOK75_05620, A0A4P8EE56)
  a 3-demethylubiquinol + S-adenosyl-L-methionine = a ubiquinol + S-adenosyl-L-homocysteine + H(+) [RHEA:44380]
  a 3-(all-trans-polyprenyl)benzene-1,2-diol + S-adenosyl-L-methionine = a 2-methoxy-6-(all-trans-polyprenyl)phenol + S-adenosyl-L-homocysteine + H(+) [RHEA:31411]
Other members. Genes: ubiB (EOK75_05805, A0A4P8EE71), EOK75_08500 (A0A4P8EFA3), EOK75_14410 (A0A4V1E158)
